Pathway: Phenylalanine metabolism - Paenibacillus lentus
KEGG pathway plen00360
Organism: Paenibacillus lentus (Prokaryotes > Bacteria > Bacilli > Paenibacillus)
Projected from a reference pathway through KEGG orthologs, so not all of it need apply to this organism.
Class: Metabolism > Amino acid metabolism

Reactions
  4-Hydroxy-2-oxopentanoate => Acetaldehyde. Acetaldehyde + Pyruvate <=> 4-Hydroxy-2-oxopentanoate (R00750, EC 4.1.3.39). Catalysed by 4-hydroxy 2-oxovalerate aldolase: EIM92_20300.
  (3S)-3-Hydroxyadipyl-CoA => 3-Oxoadipyl-CoA. (3S)-3-Hydroxyadipyl-CoA + NAD+ <=> 3-Oxoadipyl-CoA + NADH + H+ (R06941, EC 1.1.1.157). Catalysed by 3-hydroxybutyryl-CoA dehydrogenase: EIM92_22045, EIM92_14465.
  Phenylpyruvate <=> L-Phenylalanine. L-Phenylalanine + 2-Oxoglutarate <=> Phenylpyruvate + L-Glutamate (R00694, EC 2.6.1.9). Catalysed by histidinol-phosphate aminotransferase: EIM92_14300.
  2-Phenylacetamide => Phenylacetic acid. 2-Phenylacetamide + H2O <=> Phenylacetic acid + Ammonia (R02540, EC 3.5.1.4). Catalysed by amidase: EIM92_16410.
